Pathway: Cysteine and methionine metabolism - Bacillus stercoris
KEGG pathway bstr00270
Organism: Bacillus stercoris (Prokaryotes > Bacteria > Bacilli > Bacillus)
Projected from a reference pathway through KEGG orthologs, so not all of it need apply to this organism.
Class: Metabolism > Amino acid metabolism

## Methionine salvage pathway (module M00034, complete in this genome)
(1) L-Methionine => S-Adenosyl-L-methionine. Orthophosphate + Diphosphate + S-Adenosyl-L-methionine <=> ATP + L-Methionine + H2O (R00177, EC 2.5.1.6). Catalysed by S-adenosylmethionine synthetase: metK (QI003_18485).
(2) S-Adenosyl-L-methionine => S-Adenosylmethioninamine. S-Adenosyl-L-methionine + H+ <=> S-Adenosylmethioninamine + CO2 (R00178, EC 4.1.1.50). Catalysed by S-adenosylmethionine decarboxylase: speD (QI003_17695).
(3) S-Adenosylmethioninamine => 5'-Methylthioadenosine. S-Adenosylmethioninamine + Putrescine <=> 5'-Methylthioadenosine + Spermidine (R01920, EC 2.5.1.16). Catalysed by spermidine synthase: speE (QI003_22255).
(4) 5'-Methylthioadenosine => 5-Methylthio-D-ribose. 5'-Methylthioadenosine + H2O <=> Adenine + 5-Methylthio-D-ribose (R01401, EC 3.2.2.9). Catalysed by adenosylhomocysteine nucleosidase: mtnN (QI003_16800).
(5) 5-Methylthio-D-ribose => S-Methyl-5-thio-D-ribose 1-phosphate. ATP + 5-Methylthio-D-ribose <=> ADP + S-Methyl-5-thio-D-ribose 1-phosphate (R04143, EC 2.7.1.100). Catalysed by 5-methylthioribose kinase: mtnK (QI003_07325).
- Alternative to steps 4-5: 5'-Methylthioadenosine => S-Methyl-5-thio-D-ribose 1-phosphate. 5'-Methylthioadenosine + Orthophosphate <=> Adenine + S-Methyl-5-thio-D-ribose 1-phosphate (R01402, EC 2.4.2.28). Catalysed by purine-nucleoside/S-methyl-5'-thioadenosine phosphorylase / adenosine deaminase: pgeF (QI003_08285).
(6) S-Methyl-5-thio-D-ribose 1-phosphate <=> S-Methyl-5-thio-D-ribulose 1-phosphate (R04420, EC 5.3.1.23). Catalysed by methylthioribose-1-phosphate isomerase: mtnA (QI003_07320).
(7) S-Methyl-5-thio-D-ribulose 1-phosphate => 2,3-Diketo-5-methylthiopentyl-1-phosphate. S-Methyl-5-thio-D-ribulose 1-phosphate <=> 2,3-Diketo-5-methylthiopentyl-1-phosphate + H2O (R07392, EC 4.2.1.109). Catalysed by methylthioribulose-1-phosphate dehydratase: mtnB (QI003_07350).
(8) 2,3-Diketo-5-methylthiopentyl-1-phosphate <=> 2-Hydroxy-3-keto-5-methylthiopentenyl-1-phosphate (R07393, EC 5.3.2.5). Catalysed by 2,3-diketo-5-methylthiopentyl-1-phosphate enolase: mtnW (QI003_07340).
(9) 2-Hydroxy-3-keto-5-methylthiopentenyl-1-phosphate => 1,2-Dihydroxy-5-(methylthio)pent-1-en-3-one. 2-Hydroxy-3-keto-5-methylthiopentenyl-1-phosphate + H2O <=> 1,2-Dihydroxy-5-(methylthio)pent-1-en-3-one + Orthophosphate (R07394, EC 3.1.3.87). Catalysed by 2-hydroxy-3-keto-5-methylthiopentenyl-1-phosphate phosphatase: mtnX (QI003_07345).
(10) 1,2-Dihydroxy-5-(methylthio)pent-1-en-3-one => 4-Methylthio-2-oxobutanoic acid. 1,2-Dihydroxy-5-(methylthio)pent-1-en-3-one + Oxygen <=> 4-Methylthio-2-oxobutanoic acid + Formate (R07364, EC 1.13.11.54). Catalysed by 1,2-dihydroxy-3-keto-5-methylthiopentene dioxygenase: mtnD (QI003_07355).
(11) 4-Methylthio-2-oxobutanoic acid <=> L-Methionine. L-Glutamine + 4-Methylthio-2-oxobutanoic acid <=> 2-Oxoglutaramate + L-Methionine (R12507, EC 2.6.1.117). Catalysed by L-glutamine---4-(methylsulfanyl)-2-oxobutanoate aminotransferase: mtnE (QI003_07335).

## Methionine biosynthesis, aspartate => homoserine => methionine (module M00017, complete in this genome)
(1) L-Aspartate => 4-Phospho-L-aspartate. ATP + L-Aspartate <=> ADP + 4-Phospho-L-aspartate (R00480, EC 2.7.2.4). Catalysed by aspartate kinase: thrD (QI003_02155), dapG (QI003_08985), dapG (QI003_12410), lysCA (QI003_17415).
(2) 4-Phospho-L-aspartate => L-Aspartate 4-semialdehyde. L-Aspartate 4-semialdehyde + Orthophosphate + NADP+ <=> 4-Phospho-L-aspartate + NADPH + H+ (R02291, EC 1.2.1.11). Catalysed by aspartate-semialdehyde dehydrogenase: asd (QI003_08980), asd (QI003_12405).
(3) L-Aspartate 4-semialdehyde <=> L-Homoserine. L-Homoserine + NAD+ <=> L-Aspartate 4-semialdehyde + NADH + H+ (R01773, EC 1.1.1.3). Catalysed by homoserine dehydrogenase: hom (QI003_19495). Alternatively: L-Homoserine + NADP+ <=> L-Aspartate 4-semialdehyde + NADPH + H+ (R01775, EC 1.1.1.3). Catalysed by homoserine dehydrogenase: hom.
(4) L-Homoserine <=> O-Succinyl-L-homoserine. Succinyl-CoA + L-Homoserine <=> CoA + O-Succinyl-L-homoserine (R01777, EC 2.3.1.46). Catalysed by homoserine O-succinyltransferase/O-acetyltransferase: metA (QI003_10845), metA (QI003_14275).
(5) O-Succinyl-L-homoserine => L-Cystathionine. O-Succinyl-L-homoserine + L-Cysteine <=> L-Cystathionine + Succinate (R03260, EC 2.5.1.48). Catalysed by cystathionine gamma-synthase: metI (QI003_06395).
(6) From the product of step 3: L-Homoserine => O-Phospho-L-homoserine. ATP + L-Homoserine <=> ADP + O-Phospho-L-homoserine (R01771, EC 2.7.1.39). Catalysed by homoserine kinase: thrB (QI003_19485).
(7) O-Phospho-L-homoserine => L-Cystathionine. Reaction R13363. No gene is listed for this step.
(8) L-Cystathionine => L-Homocysteine. L-Cystathionine + H2O <=> L-Homocysteine + Ammonia + Pyruvate (R01286, EC 4.4.1.13). Catalysed by cysteine-S-conjugate beta-lyase: metC (QI003_06400); cysteine-S-conjugate beta-lyase: patB (QI003_19080).
(9) L-Homocysteine => L-Methionine. 5-Methyltetrahydrofolate + L-Homocysteine <=> Tetrahydrofolate + L-Methionine (R00946, EC 2.1.1.13). Catalysed by methionine synthase / methylenetetrahydrofolate reductase (NADH): samT (QI003_05935). Alternatively: 5-Methyltetrahydropteroyltri-L-glutamate + L-Homocysteine <=> Tetrahydropteroyltri-L-glutamate + L-Methionine (R04405, EC 2.1.1.14). Catalysed by 5-methyltetrahydropteroyltriglutamate--homocysteine methyltransferase: metE (QI003_07120).

## Cysteine biosynthesis, methionine => cysteine (module M00609, complete in this genome)
(1) L-Methionine => S-Adenosyl-L-methionine. Reaction R00177 (metK), as in step 1 of module M00034.
(2) S-Adenosyl-L-methionine <=> S-Adenosyl-L-homocysteine (R10404, EC 2.1.1.-). Catalysed by putative AdoMet-dependent methyltransferase: yrrT (QI003_16805).
(3) S-Adenosyl-L-homocysteine => S-Ribosyl-L-homocysteine. S-Adenosyl-L-homocysteine + H2O <=> S-Ribosyl-L-homocysteine + Adenine (R00194, EC 3.2.2.9). Catalysed by adenosylhomocysteine nucleosidase: mtnN.
(4) S-Ribosyl-L-homocysteine => L-Homocysteine. S-Ribosyl-L-homocysteine <=> (S)-4,5-Dihydroxypentane-2,3-dione + L-Homocysteine (R01291, EC 4.4.1.21). Catalysed by S-ribosylhomocysteine lyase: luxS (QI003_18545).
(5) L-Homocysteine => L-Cystathionine. O-Acetyl-L-serine + L-Homocysteine <=> L-Cystathionine + Acetate (R10305, EC 2.5.1.134). Catalysed by cystathionine beta-synthase (O-acetyl-L-serine): mccA (QI003_16795).
(6) L-Cystathionine <=> L-Cysteine. L-Cystathionine + H2O <=> L-Cysteine + Ammonia + 2-Oxobutanoate (R01001, EC 4.4.1.1). Catalysed by cystathionine gamma-lyase / homocysteine desulfhydrase: mccB (QI003_16790).

## Cysteine biosynthesis, serine => cysteine (module M00021, complete in this genome)
(1) L-Serine <=> O-Acetyl-L-serine. L-Serine + Acetyl-CoA <=> O-Acetyl-L-serine + CoA (R00586, EC 2.3.1.30). Catalysed by serine O-acetyltransferase: cysE (QI003_00610).
(2) O-Acetyl-L-serine + Hydrogen sulfide => L-Cysteine. O-Acetyl-L-serine + Hydrogen sulfide <=> L-Cysteine + Acetate (R00897, EC 2.5.1.47). Catalysed by cysteine synthase: cysK (QI003_00435), cysK (QI003_18195).

## Further reactions
- 1,2-Dihydroxy-5-(methylthio)pent-1-en-3-one => 3-(Methylthio)propanoate. 1,2-Dihydroxy-5-(methylthio)pent-1-en-3-one + Oxygen <=> 3-(Methylthio)propanoate + Formate + CO (R07363, EC 1.13.11.53). Catalysed by 1,2-dihydroxy-3-keto-5-methylthiopentene dioxygenase: mtnD.
- L-Homocysteine => L-Methionine. S-Methyl-L-methionine + L-Homocysteine <=> 2 L-Methionine (R11063, EC 2.1.1.10). Catalysed by homocysteine S-methyltransferase: mmuM (QI003_01425).
- L-Homoserine => O-Acetyl-L-homoserine. Acetyl-CoA + L-Homoserine <=> CoA + O-Acetyl-L-homoserine (R01776, EC 2.3.1.31). Catalysed by homoserine O-succinyltransferase/O-acetyltransferase: metA.
- O-Acetyl-L-homoserine => L-Homocysteine. O-Acetyl-L-homoserine + Thiosulfate + Thioredoxin + H+ <=> L-Homocysteine + Sulfite + Thioredoxin disulfide + Acetate (R02026). Catalysed by cystathionine gamma-synthase: metI.
- O-Acetyl-L-homoserine => L-Cystathionine. O-Acetyl-L-homoserine + L-Cysteine <=> L-Cystathionine + Acetate (R03217, EC 2.5.1.48). Catalysed by cystathionine gamma-synthase: metI.
- O-Succinyl-L-homoserine => 2-Oxobutanoate. O-Succinyl-L-homoserine + H2O <=> 2-Oxobutanoate + Succinate + Ammonia (R00999, EC 2.5.1.48). Catalysed by cystathionine gamma-synthase: metI.
- 2-Oxobutanoate <=> (S)-2-Aminobutanoate. (S)-2-Aminobutanoate + 2-Oxoglutarate <=> 2-Oxobutanoate + L-Glutamate (R10991, EC 2.6.1.42). Catalysed by branched-chain amino acid aminotransferase: ilvK (QI003_22800), ilvE (QI003_01415).
- O-Succinyl-L-homoserine => L-Homocysteine. O-Succinyl-L-homoserine + Hydrogen sulfide <=> L-Homocysteine + Succinate (R01288, EC 2.5.1.48). Catalysed by cystathionine gamma-synthase: metI.
- L-Cysteine <=> Pyruvate. L-Cysteine + H2O <=> Hydrogen sulfide + Pyruvate + Ammonia (R00782, EC 4.4.1.1, 4.4.1.13). Catalysed by cysteine-S-conjugate beta-lyase: metC; cysteine-S-conjugate beta-lyase: patB; cystathionine gamma-lyase / homocysteine desulfhydrase: mccB.
- L-Cysteine => 3-Sulfino-L-alanine. L-Cysteine + Oxygen <=> 3-Sulfino-L-alanine (R00893, EC 1.13.11.20). Catalysed by cysteine dioxygenase: cdoA (QI003_18905).
- 3-Sulfino-L-alanine => 3-Sulfinylpyruvate. 3-Sulfino-L-alanine + 2-Oxoglutarate <=> 3-Sulfinylpyruvate + L-Glutamate (R02619, EC 2.6.1.1). Catalysed by aspartate aminotransferase: aspB (QI003_11105), aspB (QI003_14535); aspartate aminotransferase: yhdR (QI003_05230).
- Mercaptopyruvate => 3-Mercaptolactate. 3-Mercaptolactate + NAD+ <=> Mercaptopyruvate + NADH + H+ (R03104, EC 1.1.1.27). Catalysed by L-lactate dehydrogenase: lctE (QI003_01760).
- L-Cysteine <=> Mercaptopyruvate. L-Cysteine + 2-Oxoglutarate <=> Mercaptopyruvate + Glutamate (R00896, EC 2.6.1.1). Catalysed by aspartate aminotransferase: aspB; aspartate aminotransferase: yhdR.
- L-Cysteate <=> 3-Sulfopyruvate. L-Cysteate + 2-Oxoglutarate <=> 3-Sulfopyruvate + L-Glutamate (R02433, EC 2.6.1.1). Catalysed by aspartate aminotransferase: aspB; aspartate aminotransferase: yhdR.
- L-Cysteine <=> D-Cysteine (R00903, EC 5.1.1.10). Catalysed by amino-acid racemase: racX (QI003_20680).
- L-Cystine => Thiocysteine. L-Cystine + H2O <=> Pyruvate + Ammonia + Thiocysteine (R02408, EC 4.4.1.1, 4.4.1.13). Catalysed by cysteine-S-conjugate beta-lyase: metC; cysteine-S-conjugate beta-lyase: patB; cystathionine gamma-lyase / homocysteine desulfhydrase: mccB.
- L-Serine => Dehydroalanine. L-Serine <=> Dehydroalanine + H2O (R00590, EC 4.3.1.17). Catalysed by L-serine dehydratase: sdaAB (QI003_08525), sdaAA (QI003_08530), sdaAB (QI003_11950), sdaAA (QI003_11955).
- O-Phospho-L-serine <=> 3-Phosphonooxypyruvate. O-Phospho-L-serine + 2-Oxoglutarate <=> 3-Phosphonooxypyruvate + L-Glutamate (R04173, EC 2.6.1.52). Catalysed by phosphoserine aminotransferase: serC (QI003_05465).
- 3-Phosphonooxypyruvate <=> 3-Phospho-D-glycerate. 3-Phospho-D-glycerate + NAD+ <=> 3-Phosphonooxypyruvate + NADH + H+ (R01513, EC 1.1.1.95). Catalysed by D-3-phosphoglycerate dehydrogenase / 2-oxoglutarate reductase: QI003_10055, serA (QI003_11460), QI003_13485, serA (QI003_14890).
- O-Phospho-L-serine => L-Cysteine. O-Phospho-L-serine + Hydrogen sulfide <=> L-Cysteine + Orthophosphate (R07274, EC 2.5.1.47). Catalysed by cysteine synthase: cysK.
- L-Methionine S-oxide => L-Methionine. L-Methionine + Thioredoxin disulfide + H2O <=> L-Methionine S-oxide + Thioredoxin (R02025, EC 1.8.4.14). Catalysed by L-methionine (R)-S-oxide reductase: msrC (QI003_18025).
- (2R)-3-Sulfolactate <=> 3-Sulfopyruvate. (2R)-3-Sulfolactate + NAD+ <=> 3-Sulfopyruvate + NADH + H+ (R07136, EC 1.1.1.37). Catalysed by malate dehydrogenase: mdh (QI003_17750).

## Modules complete in this genome
- Cysteine biosynthesis, serine => cysteine (M00021)
- Methionine salvage pathway (M00034)
- Methionine biosynthesis, aspartate => homoserine => methionine (M00017)
- Cysteine biosynthesis, methionine => cysteine (M00609)
